Coenzyme A biosynthesis in Clostridium scatologenes

Class: Cofactor biosynthesis. Proteins placed by automatic annotation (unreviewed entries).

Sub-pathway: CoA from (R)-pantothenate
Step 1 of 5: pantothenate kinase (EC 2.7.1.33). Genes: coaX (CSCA_4244, A0A0E3M8D3)
  (R)-pantothenate + ATP = (R)-4'-phosphopantothenate + ADP + H(+) [RHEA:16373]
Step 3 of 5: phosphopantothenoylcysteine decarboxylase (EC 4.1.1.36); phosphopantothenate--cysteine ligase (CTP) (EC 6.3.2.5). Genes: coaBC (CSCA_2843, A0A0E3K0L6)
  N-[(R)-4-phosphopantothenoyl]-L-cysteine + H(+) = (R)-4'-phosphopantetheine + CO2 [RHEA:16793]
  (R)-4'-phosphopantothenate + L-cysteine + CTP = N-[(R)-4-phosphopantothenoyl]-L-cysteine + CMP + diphosphate + H(+) [RHEA:19397]
Step 4 of 5: pantetheine-phosphate adenylyltransferase (EC 2.7.7.3). Genes: coaD (CSCA_2824, A0A0E3K0I7)
  (R)-4'-phosphopantetheine + ATP + H(+) = 3'-dephospho-CoA + diphosphate [RHEA:19801]
Step 5 of 5: dephospho-CoA kinase (EC 2.7.1.24). Genes: coaE (CSCA_4939, A0A0E3K416)
  3'-dephospho-CoA + ATP = ADP + CoA + H(+) [RHEA:18245]
